Organism: Fusarium zealandicum. Proteins placed by automatic annotation (unreviewed entries).

Sub-pathway: D-ribose 5-phosphate from beta-D-ribopyranose
Step 2 of 2: ribokinase (EC 2.7.1.15). Genes: FZEAL_7433 (A0A8H4UGE2), FZEAL_7563 (A0A8H4XHR0)
  D-ribose + ATP = D-ribose 5-phosphate + ADP + H(+) [RHEA:13697]

Pathway: D-ribose degradation (carbohydrate metabolism) in Fusarium zealandicum.
